Organism: endosymbiont of Euscepes postfasciatus, genome GCF_004296535.1 (Gammaproteobacteria); 1 of 8 orthologous groups of one pathway present.

- RpiA, Ribose 5-phosphate isomerase A (COG0120; EC 5.3.1.6): NAREPO1_RS00610 (WP_130624079.1, 219 aa)
  aldehydo-D-ribose 5-phosphate = D-ribulose 5-phosphate
Not found in this genome: Zwf (COG0364), Pgl (COG0363), Gnd (COG0362), Rpe (COG0036), RpiB (COG0698), TktA (COG0021), TalB (COG0176)

Pathway or system: Pentose phosphate pathway.
